Coenzyme A biosynthesis in Novosphingobium nitrogenifigens DSM 19370

Class: Cofactor biosynthesis. Proteins placed by automatic annotation (unreviewed entries).

Sub-pathway: CoA from (R)-pantothenate
Step 1 of 5: pantothenate kinase (EC 2.7.1.33). Genes: coaX (Y88_0972, F1Z970)
  (R)-pantothenate + ATP = (R)-4'-phosphopantothenate + ADP + H(+) [RHEA:16373]
Step 3 of 5: phosphopantothenoylcysteine decarboxylase (EC 4.1.1.36); phosphopantothenate--cysteine ligase (CTP) (EC 6.3.2.5). Genes: coaBC (Y88_2273, F1Z652)
  N-[(R)-4-phosphopantothenoyl]-L-cysteine + H(+) = (R)-4'-phosphopantetheine + CO2 [RHEA:16793]
  (R)-4'-phosphopantothenate + L-cysteine + CTP = N-[(R)-4-phosphopantothenoyl]-L-cysteine + CMP + diphosphate + H(+) [RHEA:19397]
Step 4 of 5: pantetheine-phosphate adenylyltransferase (EC 2.7.7.3). Genes: coaD (Y88_0936, F1Z8W4)
  (R)-4'-phosphopantetheine + ATP + H(+) = 3'-dephospho-CoA + diphosphate [RHEA:19801]
Step 5 of 5: dephospho-CoA kinase (EC 2.7.1.24). Genes: coaE (Y88_2061, F1Z5S7)
  3'-dephospho-CoA + ATP = ADP + CoA + H(+) [RHEA:18245]
